Pathway: Alanine, aspartate and glutamate metabolism - Peribacillus sedimenti
KEGG pathway pesi00250
Organism: Peribacillus sedimenti (Prokaryotes > Bacteria > Bacilli > Peribacillus)
The steps and any description are KEGG's general ones. This genome's genes are matched to them by orthology.
Only part of this genome's gene assignments is listed here.
Class: Metabolism > Amino acid metabolism

Reactions:
  4-Aminobutanoate <=> Succinate semialdehyde. 4-Aminobutanoate + 2-Oxoglutarate <=> Succinate semialdehyde + L-Glutamate (R01648, EC 2.6.1.19). Catalysed by 4-aminobutyrate aminotransferase / (S)-3-amino-2-methylpropionate transaminase / 5-aminovalerate transaminase: gabT (V1500_15780), gabT (V1500_17475).
  L-Glutamate <=> Ammonia + 2-Oxoglutarate. L-Glutamate + NADP+ + H2O <=> 2-Oxoglutarate + Ammonia + NADPH + H+ (R00248, EC 1.4.1.13). Catalysed by glutamate synthase (NADPH) large chain: gltB (V1500_15630); glutamate synthase (NADPH) small chain: gltD (V1500_15625).
  L-Glutamine + 2-Oxoglutarate => L-Glutamate. 2 L-Glutamate + NADP+ <=> L-Glutamine + 2-Oxoglutarate + NADPH + H+ (R00114, EC 1.4.1.13). Catalysed by glutamate synthase (NADPH) large chain: gltB; glutamate synthase (NADPH) small chain: gltD.
  L-Glutamate => L-Glutamine. ATP + L-Glutamate + Ammonia <=> ADP + Orthophosphate + L-Glutamine (R00253, EC 6.3.1.2). Catalysed by glutamine synthetase: glnA (V1500_10570).
  L-Glutamine => Ammonia + L-Glutamate. L-Glutamine + H2O <=> L-Glutamate + Ammonia (R00256, EC 3.5.1.2, 6.3.5.5). Catalysed by glutaminase: glsA (V1500_12970); carbamoyl-phosphate synthase large subunit: V1500_22790; phosphoribosylformylglycinamidine synthase subunit PurQ / glutaminase: purQ (V1500_02255).
  L-Glutamine => Carbamoyl phosphate. 2 ATP + L-Glutamine + HCO3- + H2O <=> 2 ADP + Orthophosphate + L-Glutamate + Carbamoyl phosphate (R00575, EC 6.3.5.5). Catalysed by carbamoyl-phosphate synthase large subunit: V1500_22790.
  L-Glutamine => D-Glucosamine 6-phosphate. L-Glutamine + D-Fructose 6-phosphate <=> L-Glutamate + D-Glucosamine 6-phosphate (R00768, EC 2.6.1.16). Catalysed by glutamine---fructose-6-phosphate transaminase (isomerizing): glmS (V1500_01015).
  L-Glutamine => 5-Phosphoribosylamine. 5-Phosphoribosylamine + Diphosphate + L-Glutamate <=> L-Glutamine + 5-Phospho-alpha-D-ribose 1-diphosphate + H2O (R01072, EC 2.4.2.14). Catalysed by amidophosphoribosyltransferase: purF (V1500_02265).
  Pyruvate => L-Alanine. L-Alanine + NAD+ + H2O <=> Pyruvate + Ammonia + NADH + H+ (R00396, EC 1.4.1.1). Catalysed by alanine dehydrogenase: ald (V1500_04790).
  L-Aspartate <=> Oxaloacetate. L-Aspartate + 2-Oxoglutarate <=> Oxaloacetate + L-Glutamate (R00355, EC 2.6.1.1). Catalysed by aspartate aminotransferase: V1500_17915.
  L-Aspartate <=> L-Asparagine. ATP + L-Aspartate + L-Glutamine + H2O <=> AMP + Diphosphate + L-Asparagine + L-Glutamate (R00578, EC 6.3.5.4). Catalysed by asparagine synthase (glutamine-hydrolysing): asnB (V1500_05695).
  N6-(1,2-Dicarboxyethyl)-AMP => Fumarate. N6-(1,2-Dicarboxyethyl)-AMP <=> Fumarate + AMP (R01083, EC 4.3.2.2). Catalysed by adenylosuccinate lyase: purB (V1500_02240).
  N-(L-Arginino)succinate => Fumarate. N-(L-Arginino)succinate <=> Fumarate + L-Arginine (R01086, EC 4.3.2.1). Catalysed by argininosuccinate lyase: argH (V1500_20440).
